# Virion - Flavivirus and Alphavirus - Astyanax mexicanus (Mexican tetra)
KEGG pathway amex03264
Organism: Astyanax mexicanus (Mexican tetra) (Eukaryotes > Animals > Fishes > Characiformes)
Derived from the reference map by orthology, which does not show that the pathway is active here.
Class: Genetic Information Processing > Information processing in viruses

Genes
  tyro3 (103029297): tyrosine-protein kinase receptor TYRO3 [K05116; EC 2.7.10.1]
  phb1 (103031128): prohibitin [K17080]
  havcr1 (103028673): hepatitis A virus cellular receptor 1 homolog isoform X1 [K20413]
  mxra8b (103036256): matrix remodeling-associated protein 8b [K24402]
  mxra8a (103044263): matrix remodeling-associated protein 8a [K24402]
